Organism: Frischella perrara. Proteins placed by automatic annotation (unreviewed entries).

Sub-pathway: nicotinate D-ribonucleotide from nicotinate
Step 1 of 1: nicotinate phosphoribosyltransferase (EC 6.3.4.21). Genes: pncB (FPB0191_01858, A0A0A7S2D5)
  5-phospho-alpha-D-ribose 1-diphosphate + nicotinate + ATP + H2O = nicotinate beta-D-ribonucleotide + ADP + phosphate + diphosphate [RHEA:36163]

Sub-pathway: deamido-NAD(+) from nicotinate D-ribonucleotide
Step 1 of 1: nicotinate-nucleotide adenylyltransferase (EC 2.7.7.18). Genes: nadD (FPB0191_00451, A0A0A7RYF5)
  nicotinate beta-D-ribonucleotide + ATP + H(+) = deamido-NAD(+) + diphosphate [RHEA:22860]

Sub-pathway: NAD(+) from deamido-NAD(+) (L-Gln route)
Step 1 of 1: NAD(+) synthase (glutamine-hydrolyzing) (EC 6.3.5.1). Genes: nadE (FPB0191_00358, A0A0A7S4H1)
  deamido-NAD(+) + L-glutamine + ATP + H2O = L-glutamate + AMP + diphosphate + NAD(+) + H(+) [RHEA:24384]

Pathway: NAD(+) biosynthesis (cofactor biosynthesis) in Frischella perrara.
